A KEGG organism pathway
Organism: Sporomusa paucivorans (Prokaryotes > Bacteria > other Bacillota > Sporomusa)
Projected from a reference pathway through KEGG orthologs, so not all of it need apply to this organism.
Only part of this genome's gene assignments is listed here.

Genes:
* SPX_23860: 16S ribosomal RNA [K01977]
* rplK (SPX_04300): large subunit ribosomal protein L11 [K02867]
* rplN (SPX_04520): large subunit ribosomal protein L14 [K02874]
* rplP (SPX_04490): large subunit ribosomal protein L16 [K02878]
* rplX (SPX_04530): large subunit ribosomal protein L24 [K02895]
* rplC (SPX_04420): large subunit ribosomal protein L3 [K02906]
* rpmGA (SPX_04260): large subunit ribosomal protein L33 [K02913]
* rpsL (SPX_04370): small subunit ribosomal protein S12 [K02950]
* rpsN1 (SPX_04550): small subunit ribosomal protein S14 [K02954]
* rpsS (SPX_04460): small subunit ribosomal protein S19 [K02965]
* rpsB (SPX_17480): small subunit ribosomal protein S2 [K02967]
* rpsG (SPX_04380): small subunit ribosomal protein S7 [K02992]
* rpsH (SPX_04560): small subunit ribosomal protein S8 [K02994]
* rpsI (SPX_04770): small subunit ribosomal protein S9 [K02996]

The pathway described above: Ribosome - Sporomusa paucivorans
KEGG pathway spax03010
Class: Genetic Information Processing > Translation
